Pathway: Apoptosis - fly - Sinocyclocheilus grahami (golden-line barbel)
KEGG pathway sgh04214
Organism: Sinocyclocheilus grahami (golden-line barbel) (Eukaryotes > Animals > Fishes > Cypriniformes)
Projected from a reference pathway through KEGG orthologs, so not all of it need apply to this organism.
Class: Cellular Processes > Cell growth and death

Interactions and regulation (reference wiring, genes placed by orthology)
Key: -> activation, -| inhibition, => induced expression, =| repressed expression, --- binding, -+- dissociation, ..> indirect effect, -/- lost interaction, ... state change.
elf2/107560441 [ELF1_2_4]/107601500 [ELF1_2_4] => casp21 group (casp21, 107558111 [CASP7], 107558112 [CASP7], 107566160 [CASP7], 107579886 [CASP7], 107581558 [CASP7], 107602036 [CASP7], 107602063 [CASP7])
107591478 [PRDX2_4] -| xiap/107561284 [XIAP]
xiap/107561284 [XIAP] -| casp21 group
casp21 group -| lmnb2 group (lmnb2, lmnb1, lmnl3, 107548816 [LMNB]); parp1/107603072 [PARP1]
107556913 [EIF2AK3]/107568644 [EIF2AK3] -> atf4a group (atf4a, atf4b, 107572342 [ATF4], 107582897 [ATF4])
atf4a group -| xiap/107561284 [XIAP] (repression)
htra2-15 -| xiap/107561284 [XIAP]
casp8l1 group (casp8l1, casp10, casp20, casp22, 107555445 [CASP8]) -> casp21 group
107554803 [EGFR]/107566457 [EGFR]/107599721 [EGFR] -> 107549277 [KRAS] group (107549277 [KRAS], 107560753 [KRAS], 107567516 [KRAS], 107595236 [KRAS])
107549277 [KRAS] group -> braf/107560707 [BRAF]
braf/107560707 [BRAF] -> 107567791 [ERK] group (107567791 [ERK], 107590568 [ERK], 107599134 [ERK], 107599610 [ERK])
the complex of stk3/107579303 [STK3] + 107553191 [SAV1]/107602930 [SAV1] + lats2 group (lats2, 107550539 [LATS1_2], 107554921 [LATS1_2], 107597418 [LATS1_2]) -| xiap/107561284 [XIAP] (repression)
map3k5 group (map3k5, 107554152 [MAP3K5], 107556089 [MAP3K5], 107588497 [MAP3K5]) -> mapk10 group (mapk10, mapk8b, mapk8a, 107548633 [JNK], 107566214 [JNK], 107584639 [JNK], 107590058 [JNK]) (indirect effect)
mapk10 group -> june/107581481 [JUN]/107597804 [JUN] (phosphorylation)
june/107581481 [JUN]/107597804 [JUN] => 107559105 [DUSP10]/107568217 [DUSP10]
107559105 [DUSP10]/107568217 [DUSP10] -| mapk10 group
atm -> 107574491 [TP63]/107590651 [TP63]
atr/107576458 [ATR] -> 107574491 [TP63]/107590651 [TP63]
traf6/107562521 [TRAF6]/107596428 [TRAF6] -> the complex of tab2/107558968 [MAP3K7IP2] + 107597461 [MAP3K7]/107601937 [MAP3K7]
107597461 [MAP3K7]/107601937 [MAP3K7] -> map2k7/107602992 [MAP2K7] (phosphorylation)
map2k7/107602992 [MAP2K7] -> mapk10 group (phosphorylation)

Genes
107576429: apoptotic protease-activating factor [K02084]
apaf1 (107593638): apoptotic protease-activating factor 1 [K02084]
107562521: TNF receptor-associated factor 6-like [K03175; EC 2.3.2.27]
traf6 (107596425): TNF receptor-associated factor 6 isoform X1 [K03175; EC 2.3.2.27]
107596428: TNF receptor-associated factor 6-like [K03175; EC 2.3.2.27]
107591478: peroxiredoxin-4-like [K03386; EC 1.11.1.24]
107554803: epidermal growth factor receptor-like isoform X1 [K04361; EC 2.7.10.1]
107566457: epidermal growth factor receptor-like [K04361; EC 2.7.10.1]
107599721: epidermal growth factor receptor-like [K04361; EC 2.7.10.1]
107560707: serine/threonine-protein kinase B-raf-like [K04365; EC 2.7.11.1]
braf (107594271): serine/threonine-protein kinase B-raf isoform X1 [K04365; EC 2.7.11.1]
107567791: mitogen-activated protein kinase 1-like [K04371; EC 2.7.11.24]
107590568: mitogen-activated protein kinase 1-like [K04371; EC 2.7.11.24]
107599134: mitogen-activated protein kinase 1-like [K04371; EC 2.7.11.24]
107599610: mitogen-activated protein kinase 1 [K04371; EC 2.7.11.24]
atf4a (107568392): cyclic AMP-dependent transcription factor ATF-4 isoform X1 [K04374]
107572342: cyclic AMP-dependent transcription factor ATF-4 [K04374]
107582897: cyclic AMP-dependent transcription factor ATF-4 [K04374]
atf4b (107585034): cyclic AMP-dependent transcription factor ATF-4 [K04374]
107558111: caspase-3-like [K04397; EC 3.4.22.60]
107558112: caspase-3-like [K04397; EC 3.4.22.60]
107566160: caspase-7-like isoform X1 [K04397; EC 3.4.22.60]
107579886: caspase-7-like [K04397; EC 3.4.22.60]
107581558: caspase-7-like [K04397; EC 3.4.22.60]
casp21 (107584640): caspase-3-like [K04397; EC 3.4.22.60]
107602036: caspase-7-like [K04397; EC 3.4.22.60]
107602063: caspase-7-like [K04397; EC 3.4.22.60]
casp8l1 (107555418): caspase-8-like [K04398; EC 3.4.22.61]
107555445: caspase-8-like [K04398; EC 3.4.22.61]
casp10 (107560797): caspase-8-like [K04398; EC 3.4.22.61]
casp20 (107566313): caspase-8-like [K04398; EC 3.4.22.61]
casp22 (107597346): caspase-8-like isoform X1 [K04398; EC 3.4.22.61]
107558968: TAK1-binding protein 2 [K04404]
tab2 (107568749): TGF-beta-activated kinase 1 and MAP3K7-binding protein 2 isoform X1 [K04404]
stk3 (107556381): serine/threonine-protein kinase 3 isoform X1 [K04412]
107579303: serine/threonine-protein kinase 3-like [K04412]
107554152: mitogen-activated protein kinase kinase kinase 5-like [K04426; EC 2.7.11.25]
107556089: mitogen-activated protein kinase kinase kinase 5-like isoform X1 [K04426; EC 2.7.11.25]
map3k5 (107570516): mitogen-activated protein kinase kinase kinase 5-like [K04426; EC 2.7.11.25]
107588497: mitogen-activated protein kinase kinase kinase 5-like isoform X1 [K04426; EC 2.7.11.25]
107597461: mitogen-activated protein kinase kinase kinase 7-like isoform X1 [K04427; EC 2.7.11.25]
107601937: mitogen-activated protein kinase kinase kinase 7-like [K04427; EC 2.7.11.25]
map2k7 (107567797): dual specificity mitogen-activated protein kinase kinase 7 [K04431; EC 2.7.12.2]
107602992: dual specificity mitogen-activated protein kinase kinase 7-like [K04431; EC 2.7.12.2]
107548633: mitogen-activated protein kinase 8B isoform X1 [K04440; EC 2.7.11.24]
mapk10 (107565387): mitogen-activated protein kinase 10 isoform X1 [K04440; EC 2.7.11.24]
107566214: mitogen-activated protein kinase 9-like isoform X1 [K04440; EC 2.7.11.24]
mapk8b (107571265): mitogen-activated protein kinase 8 isoform X1 [K04440; EC 2.7.11.24]
107584639: mitogen-activated protein kinase 10-like [K04440; EC 2.7.11.24]
mapk8a (107588610): mitogen-activated protein kinase 8B isoform X1 [K04440; EC 2.7.11.24]
107590058: mitogen-activated protein kinase 9-like [K04440; EC 2.7.11.24]
june (107563389): transcription factor AP-1 [K04448]
107581481: transcription factor AP-1 [K04448]
107597804: transcription factor AP-1 [K04448]
107561284: E3 ubiquitin-protein ligase XIAP-like isoform X1 [K04725; EC 2.3.2.27]
xiap (107600151): E3 ubiquitin-protein ligase XIAP-like isoform X1 [K04725; EC 2.3.2.27]
atm (107562809): serine-protein kinase ATM [K04728; EC 2.7.11.1]
107568174: translocator protein-like isoform X1 [K05770]
107595787: mitofusin-2-like [K06030; EC 3.6.5.-]
107602467: mitofusin-2-like [K06030; EC 3.6.5.-]
atr (107553243): serine/threonine-protein kinase ATR [K06640; EC 2.7.11.1]
107576458: serine/threonine-protein kinase ATR-like [K06640; EC 2.7.11.1]
107548816: lamin-B2-like [K07611]
lmnb2 (107559823): lamin-B2-like [K07611]
lmnb1 (107565846): lamin-B1 [K07611]
lmnl3 (107570199): lamin-L(III)-like isoform X1 [K07611]
107549277: ras-like protein isoform X1 [K07827]
107560753: GTPase HRas-like [K07827]
107567516: GTPase HRas-like [K07827]
107595236: ras-like protein isoform X1 [K07827]
107553301: mitochondrial Rho GTPase 1-A-like isoform X1 [K07870; EC 3.6.5.-]
107567795: mitochondrial Rho GTPase 1-A isoform X1 [K07870; EC 3.6.5.-]
107590595: mitochondrial Rho GTPase 1-A-like [K07870; EC 3.6.5.-]
htra2-15 (107582530): serine protease HTRA2, mitochondrial-like [K08669; EC 3.4.21.108]
107581377: cytochrome c [K08738]
107584771: cytochrome c [K08738]
107550539: serine/threonine-protein kinase LATS1-like [K08791; EC 2.7.11.1]
107554921: LOW QUALITY PROTEIN: serine/threonine-protein kinase LATS1-like [K08791; EC 2.7.11.1]
lats2 (107569193): serine/threonine-protein kinase LATS2-like [K08791; EC 2.7.11.1]
107597418: LOW QUALITY PROTEIN: serine/threonine-protein kinase LATS2-like [K08791; EC 2.7.11.1]
107556913: eukaryotic translation initiation factor 2-alpha kinase 3-like [K08860; EC 2.7.11.1]
107568644: eukaryotic translation initiation factor 2-alpha kinase 3-like [K08860; EC 2.7.11.1]
elf2 (107550885): ETS-related transcription factor Elf-2 isoform X1 [K09428]
107560441: ETS-related transcription factor Elf-1-like isoform X1 [K09428]
107601500: ETS-related transcription factor Elf-2-like isoform X1 [K09428]
107574491: tumor protein 63-like isoform X1 [K10149]
107590651: tumor protein 63-like isoform X1 [K10149]
107553750: baculoviral IAP repeat-containing protein 6-like [K10586; EC 2.3.2.23]
107583536: baculoviral IAP repeat-containing protein 6-like isoform X1 [K10586; EC 2.3.2.23]
107553191: protein salvador homolog 1-like [K16686]
107602930: protein salvador homolog 1-like [K16686]
107553126: dynamin-1-like protein [K17065; EC 3.6.5.5]
107562650: dynamin-1-like protein [K17065; EC 3.6.5.5]
107575991: dynamin-1-like protein [K17065; EC 3.6.5.5]
107590845: dynamin-1-like protein [K17065; EC 3.6.5.5]
107559105: dual specificity protein phosphatase 10-like [K20216; EC 3.1.3.16, 3.1.3.48]
107568217: dual specificity protein phosphatase 10-like [K20216; EC 3.1.3.16, 3.1.3.48]
parp1 (107549666): poly [ADP-ribose] polymerase 1-like [K24070; EC 2.4.2.30]
107603072: poly [ADP-ribose] polymerase 1-like [K24070; EC 2.4.2.30]
